Propanoate degradation in Kribbella kalugense

Class: Organic acid metabolism. Proteins placed by automatic annotation (unreviewed entries).

Member: aconitate hydratase (EC 4.2.1.3). Genes: EV650_1782 (A0A4V3G8G9), EV650_3303 (A0A4V3G8V8)
  citrate = D-threo-isocitrate [RHEA:10336]
Member: 3-isopropylmalate dehydratase (EC 4.2.1.33). Genes: leuC (EV650_7919, A0A4R7ZDP4)
  (2R,3S)-3-isopropylmalate = (2S)-2-isopropylmalate [RHEA:32287]
